Organism: Oryza brachyantha
Source: MapMan bin assignment (PLAZA 5.0)

Factor (5):
LOC102721159, OB04G33110, LOC102702722, OB07G29550, LOC102708915

Factor (1):
- OB07G21790

Factor (3):
LOC102708915, LOC102709051, OB04G33110

MapMan bin: Chromatin organisation > nucleosome remodeling > other chromatin remodeling activities > Rad5/16-like group
Identifier: 12.4.8.3
Parent bin: Chromatin organisation > nucleosome remodeling > other chromatin remodeling activities
Child terms with annotated genes: Chromatin organisation > nucleosome remodeling > other chromatin remodeling activities > Rad5/16-like group > chromatin remodeling factor (Rad5) (5); Chromatin organisation > nucleosome remodeling > other chromatin remodeling activities > Rad5/16-like group > chromatin remodeling factor (Rad5-like) (1); Chromatin organisation > nucleosome remodeling > other chromatin remodeling activities > Rad5/16-like group > chromatin remodeling factor (Ris1) (3)
